Organism: Rattus norvegicus

Inferred computationally, by protein orthology, from the curated human pathway; names of forms and residue numbers follow that pathway's proteins.

Steps (the source gives no order):

Step 1. SDK2 homophillic interaction
Inputs: 2 SDK2
Outputs: Trans-homophilic SDK2 dimer
Takes place in: plasma membrane
Where:
  Trans-homophilic SDK2 dimer = complex of 2 SDK2
References, PMID: 26287463, 17307840, 12230981

Step 2. SDK1 homophillic interaction
Inputs: 2 SDK1(?-2213)
Outputs: Trans-homophilic SDK1 dimer
Takes place in: plasma membrane
Where:
  Trans-homophilic SDK1 dimer = complex of 2 SDK1(?-2213)
References, PMID: 26287463, 17307840, 12230981

Members (2): Sdk1, Sdk2

Pathway: SDK interactions
Reactome R-RNO-373756

Part of: Cell-cell junction organization

References, PMID: 26287463, 20219992, 15703275, 27644106, 12230981, 18216854, 20562105